Organism: Secale cereale
Source: MapMan bin assignment (PLAZA 5.0)

Medium-chain acyl-ACP synthetase (2):
GWHGASIY036131, GWHGASIY036961

MapMan bin: Lipid metabolism > fatty acid biosynthesis > plastidial fatty acid synthase (ptFAS) system > elongation of exogenous fatty acid chains
Identifier: 5.1.4.6
Parent bin: Lipid metabolism > fatty acid biosynthesis > plastidial fatty acid synthase (ptFAS) system
Child terms with annotated genes: Lipid metabolism > fatty acid biosynthesis > plastidial fatty acid synthase (ptFAS) system > elongation of exogenous fatty acid chains > medium-chain acyl-ACP synthetase (2)
